A KEGG organism pathway
Organism: Panacibacter ginsenosidivorans (Prokaryotes > Bacteria > Bacteroidota > Panacibacter)
Derived from the reference map by orthology, which does not show that the pathway is active here.

## Genes
* FRZ67_10355: OmpA family protein [K02557]
* FRZ67_08120: OmpA family protein [K02557]
* FRZ67_05080: RNA polymerase sigma factor RpoD/SigA [K03086]
* FRZ67_06705: sigma-70 family RNA polymerase sigma factor [K03086]
* rpoN (FRZ67_12990): RNA polymerase factor sigma-54 [K03092]

This pathway is Flagellar assembly - Panacibacter ginsenosidivorans.
KEGG pathway pgin02040
Class: Cellular Processes > Cell motility
